MapMan bin: Multi-process regulation > TOR (Target Of Rapamycin) signalling > TORC complex > regulatory component LST8
Species: Physcomitrium patens
Database: MapMan bin assignment (MapMan store resource 542)
Identifier: 27.10.1.3
Parent bin: Multi-process regulation > TOR (Target Of Rapamycin) signalling > TORC complex

Genes assigned to this bin (1):
- pp3c11_25160v3.1
